Cysteine biosynthesis in Parasedimentitalea marina W43

Genome GCF_004006175.1 (Alphaproteobacteria); 7 of 8 orthologous groups present.

- MET3, Sulfate adenylyltransferase small subunit (COG2046; EC 2.7.7.4): EBB79_RS15860 (WP_127749800.1, 571 aa)
- CysC, Adenylylsulfate kinase (COG0529; EC 2.7.1.25): EBB79_RS15860 (WP_127749800.1, 571 aa)
- CysH, Phosphoadenylyl sulfate (PAPS) reductase (COG0175; EC 1.8.4.8): EBB79_RS06865 (WP_127748211.1, 259 aa)
- CysJ, Sulfite reductase alpha subunit (flavoprotein) (COG0369; EC 1.8.1.2): EBB79_RS11225 (WP_164860789.1, 727 aa)
- CysI, Sulfite reductase beta subunit (hemoprotein) (COG0155; EC 1.8.1.2): EBB79_RS05365 (WP_127747943.1, 387 aa), EBB79_RS06870 (WP_127748212.1, 555 aa)
- CysE, Serine acetyltransferase (COG1045; EC 2.3.1.30): EBB79_RS11080 (WP_127748951.1, 242 aa), EBB79_RS11990 (WP_127749113.1, 273 aa)
- CysK, Cysteine synthase (COG0031; EC 2.5.1.47): EBB79_RS11420 (WP_127749015.1, 344 aa), EBB79_RS11985 (WP_127750972.1, 354 aa), EBB79_RS19555 (WP_127750497.1, 346 aa)
Not found in this genome: CysN (COG2895)
